Organism: Thermopolyspora flexuosa. Proteins placed by automatic annotation (unreviewed entries).

Sub-pathway: malonate and urea from uracil
Step 2 of 3: barbiturase (EC 3.5.2.1). Genes: FHX40_1447 (A0A543IW13)
  barbiturate + H2O = 3-oxo-3-ureidopropanoate [RHEA:18653]

Pathway: uracil degradation via oxidative pathway (pyrimidine metabolism) in Thermopolyspora flexuosa.
